AGORA2 Clostridiales sp 1 7 47FAA: Cholesterol metabolism
Organism: Clostridiales sp 1 7 47FAA
3 reactions and 2 genes.

- Dimethylallyl diphosphate + Isopentenyl diphosphate -> Geranyl diphosphate + Diphosphate in the cytosol. Dimethylallyltranstransferase (EC 2.5.1.1), encoded by 457421.5.peg.175.
- Geranyl diphosphate + Isopentenyl diphosphate -> Farnesyl diphosphate + Diphosphate in the cytosol. Geranyltranstransferase (EC 2.5.1.10), encoded by 457421.5.peg.175.
- Farnesyl diphosphate + Isopentenyl diphosphate -> 2-trans,6-trans,10-trans-geranylgeranyl diphosphate(3-) + Diphosphate in the cytosol. Farnesyltranstransferase (EC 2.5.1.29), encoded by 457421.5.peg.3193.

Genes: 457421.5.peg.175, 457421.5.peg.3193